Aminobenzoate degradation - Geoalkalibacter subterraneus
KEGG pathway gsb00627
Organism: Geoalkalibacter subterraneus (Prokaryotes > Bacteria > Thermodesulfobacteriota > Geoalkalibacter)
Projected from a reference pathway through KEGG orthologs, so not all of it need apply to this organism.
Class: Metabolism > Xenobiotics biodegradation and metabolism

## Reactions
- Benzoyl phosphate => Benzoate. Benzoyl phosphate + H2O <=> Benzoate + Orthophosphate (R01421, EC 3.6.1.7). Catalysed by acylphosphatase: GSUB_13050.
- Phenol => 4-Hydroxybenzoate. 4-Hydroxybenzoate <=> Phenol + CO2 (R01238, EC 4.1.1.61). Catalysed by flavin prenyltransferase: GSUB_00735.
